A KEGG organism pathway
Organism: Pengzhenrongella sicca (Prokaryotes > Bacteria > Actinomycetota > Pengzhenrongella)
The steps and any description are KEGG's general ones. This genome's genes are matched to them by orthology.

Genes
- secD (J4E96_11565): protein translocase subunit SecD [K03072]
- secF (J4E96_11560): protein translocase subunit SecF [K03074]
- secE (J4E96_17635): preprotein translocase subunit SecE [K03073]
- secG (J4E96_09550): preprotein translocase subunit SecG [K03075]
- secY (J4E96_17450): preprotein translocase subunit SecY [K03076]
- yidC (J4E96_20010): membrane protein insertase YidC [K03217]
- secA (J4E96_04590): preprotein translocase subunit SecA [K03070; EC 7.4.2.8]
- ftsY (J4E96_06065): signal recognition particle-docking protein FtsY [K03110]
- ffh (J4E96_06090): signal recognition particle protein [K03106; EC 3.6.5.4]
- tatA (J4E96_10395): Sec-independent protein translocase subunit TatA [K03116]
- J4E96_15930: twin-arginine translocase TatA/TatE family subunit [K03117]
- tatC (J4E96_10400): twin-arginine translocase subunit TatC [K03118]

The pathway described above: Bacterial secretion system - Pengzhenrongella sicca
KEGG pathway psic03070
Class: Environmental Information Processing > Membrane transport

Gram-negative bacteria secrete a wide range of proteins whose functions include biogenesis of organelles, such as pilli and flagella, nutrient acquisition, virulence, and efflux of drugs and other toxins. Six distinct secretion systems have been shown to mediate protein export through the inner and outer membranes of Gram-negative bacteria. These pathways are highly conserved throughout the Gram-negative bacterial species. In Gram-positive bacteria, secreted proteins are commonly translocated across the single membrane by the Sec pathway or the two-arginine (Tat) pathway.
